MapMan bin: Protein modification > targeting peptide maturation > plastid > plastidial protease (EGY)
Species: Setaria viridis
Database: MapMan bin assignment (PLAZA 5.0)
Identifier: 18.11.3.1
Parent bin: Protein modification > targeting peptide maturation > plastid

Genes assigned to this bin (2):
- LOC117840945 (probable zinc metalloprotease EGY1, chloroplastic)
- LOC117856866 (probable zinc metalloprotease EGY2, chloroplastic)
